Pathway: Glycosaminoglycan biosynthesis - heparan sulfate / heparin - Amyelois transitella (navel orangeworm)
KEGG pathway atra00534
Organism: Amyelois transitella (navel orangeworm) (Eukaryotes > Animals > Insects > Lepidoptera)
The steps and any description are KEGG's general ones. This genome's genes are matched to them by orthology.
Only part of this genome's gene assignments is listed here.
Class: Metabolism > Glycan biosynthesis and metabolism

Glycosaminoglycan biosynthesis, linkage tetrasaccharide (module M00057, complete in this genome)
1. [Protein]-L-serine => (Xyl)1 (Ser)1. UDP-D-xylose + [Protein]-L-serine <=> UDP + G00154 (R05925, EC 2.4.2.26). Catalysed by protein xylosyltransferase: oxt (106135188).
2. (Xyl)1 (Ser)1 => (Gal)1 (Xyl)1 (Ser)1. UDP-D-galactose + G00154 <=> UDP + G00155 (R05926, EC 2.4.1.133). Catalysed by xylosylprotein 4-beta-galactosyltransferase: 106140043.
3. (Gal)1 (Xyl)1 (Ser)1 => (Gal)2 (Xyl)1 (Ser)1. UDP-D-galactose + G00155 <=> UDP + G00156 (R05927, EC 2.4.1.134). Catalysed by galactosylxylosylprotein 3-beta-galactosyltransferase: beta3GalTII (106137013).
4. (Gal)2 (Xyl)1 (Ser)1 => (Gal)2 (GlcA)1 (Xyl)1 (Ser)1. UDP-D-glucuronate + G00156 <=> UDP + G00157 (R05928, EC 2.4.1.135). Catalysed by galactosylgalactosylxylosylprotein 3-beta-glucuronosyltransferase 3: GlcAT-I (106138377).

Further reactions
(Gal)2 (GlcA)1 (GlcNAc)1 (Xyl)1 (Ser)1 => (Gal)2 (GlcA)2 (GlcNAc)1 (Xyl)1 (Ser)1. UDP-D-glucuronate + G00162 <=> UDP + G00163 (R05935, EC 2.4.1.225). Catalysed by glucuronyl/N-acetylglucosaminyl transferase EXT1: ttv (106135529); glucuronyl/N-acetylglucosaminyl transferase EXT2: sotv (106137347).
G00164 + UDP-D-glucuronate <=> G00165 + UDP (R10138, EC 2.4.1.225). Catalysed by glucuronyl/N-acetylglucosaminyl transferase EXT1: ttv; glucuronyl/N-acetylglucosaminyl transferase EXT2: sotv.
G00165 + UDP-N-acetyl-D-glucosamine <=> G13062 + UDP (R10139, EC 2.4.1.224). Catalysed by glucuronyl/N-acetylglucosaminyl transferase EXT1: ttv; glucuronyl/N-acetylglucosaminyl transferase EXT2: sotv.

Other genes on the map
Hsepi (106130127): heparosan-N-sulfate-glucuronate 5-epimerase [K01793; EC 5.1.3.17]
Hs2st (106143180): heparan sulfate 2-O-sulfotransferase HS2ST1 [K02513; EC 2.8.2.-]
Hs6st (106136977): heparan sulfate 6-O-sulfotransferase HS6ST1 [K02514; EC 2.8.2.-]
sfl (106133884): heparan sulfate N-deacetylase/N-sulfotransferase NDST2 [K02577; EC 3.5.1.-, 2.8.2.8]
Hs3st-A (106139069): [heparan sulfate]-glucosamine 3-sulfotransferase 5 [K08104; EC 2.8.2.23]

Modules complete in this genome
Glycosaminoglycan biosynthesis, linkage tetrasaccharide (M00057)
Glycosaminoglycan biosynthesis, heparan sulfate backbone (M00059)
